Flp/Tad pili in Terricaulis silvestris 0127 4

Genome GCF_009792355.1 (Alphaproteobacteria); 10 of 12 orthologous groups present.

- CpaA, Flp/Tad pilus assembly peptidase CpaA/TadV (COG4960): DSM104635_RS14150 (WP_158766826.1, 165 aa)
- CpaB, Flp/Tad pilus assembly protein CpaB/RcpC (COG3745): DSM104635_RS14155 (WP_158766827.1, 269 aa), DSM104635_RS17060 (WP_158767373.1, 280 aa)
- CpaC, Flp/Tad pilus assembly secretin CpaC/RcpA (COG4964): DSM104635_RS14140 (WP_158766824.1, 145 aa), DSM104635_RS14160 (WP_158766828.1, 553 aa), DSM104635_RS17055 (WP_158767372.1, 462 aa)
- CpaE, Flp/Tad pilus assembly ATPase CpaE/TadZ, contains N-terminal REC/TadZ_N domain (COG4963): DSM104635_RS07555 (WP_158765617.1, 881 aa), DSM104635_RS14170 (WP_158766830.1, 481 aa), DSM104635_RS17030 (WP_158767367.1, 392 aa)
- CpaF, Flp/Tad pilus assembly ATPase CpaF/TadA (COG4962): DSM104635_RS08825 (WP_158765848.1, 322 aa), DSM104635_RS14175 (WP_158766831.1, 499 aa), DSM104635_RS17025 (WP_228445736.1, 464 aa)
- Flp, Flp/Tad pilus pilin protein Flp (COG3847): DSM104635_RS14145 (WP_158766825.1, 55 aa), DSM104635_RS16290 (WP_158767225.1, 53 aa), DSM104635_RS17065 (WP_158767374.1, 64 aa)
- TadB, Flp/Tad pilus assembly platform protein TadB (COG4965): DSM104635_RS14180 (WP_158766832.1, 326 aa), DSM104635_RS17020 (WP_158767366.1, 320 aa)
- TadC, Flp/Tad pilus assembly platform protein TadC (COG2064): DSM104635_RS14185 (WP_228445700.1, 325 aa), DSM104635_RS17015 (WP_158767365.1, 311 aa)
- TadD, Flp/Tad pilus assembly pilotin TadD, contains TPR repeats (COG5010): DSM104635_RS14190 (WP_158766833.1, 264 aa), DSM104635_RS17010 (WP_158767364.1, 294 aa)
- TadE, Flp/Tad pilus assembly protein TadE/TadG (TadG includes C-terminal von Willebrand factor A (vWFA) domain) (COG4961): DSM104635_RS03240 (WP_158764823.1, 158 aa), DSM104635_RS14130 (WP_158766822.1, 179 aa), DSM104635_RS14135 (WP_158766823.1, 180 aa), DSM104635_RS15545 (WP_158767085.1, 613 aa), DSM104635_RS17035 (WP_158767368.1, 192 aa), DSM104635_RS17040 (WP_158767369.1, 161 aa)
Not found in this genome: RcpB (COG6008), TadF (COG6007)
